MapMan bin: Vesicle trafficking > Golgi-ER retrograde trafficking > vesicle tethering > COG tethering complex > component COG6
Species: Zoysia japonica ssp. nagirizaki
Database: MapMan bin assignment (PLAZA 5.0)
Identifier: 22.2.3.1.6
Parent bin: Vesicle trafficking > Golgi-ER retrograde trafficking > vesicle tethering > COG tethering complex

Genes assigned to this bin (2):
- Zjn_sc00003.1.g07690.1.am.mkhc
- Zjn_sc00002.1.g09700.1.am.mkhc
